A KEGG organism pathway
Organism: Sphaerobacter thermophilus (Prokaryotes > Bacteria > Thermomicrobiota > Sphaerobacter)
The steps and any description are KEGG's general ones. This genome's genes are matched to them by orthology.

Interactions and regulation (reference wiring, genes placed by orthology)
* Key: -> activation, -| inhibition, => induced expression, =| repressed expression, --- binding, -+- dissociation, ..> indirect effect, -/- lost interaction, ... state change.
* Sthe_2298 [MMAB] -> Cob(II)alamin (binding/association)
* Cobamide coenzyme --- Sthe_1207 [MMAA]

Genes
* Sthe_2298: ATP/cobalamin adenosyltransferase [K00798; EC 2.5.1.17]
* Sthe_1207: LAO/AO transport system ATPase [K07588; EC 3.6.5.-]

The pathway described above: Cobalamin transport and metabolism - Sphaerobacter thermophilus
KEGG pathway sti04980
Class: Organismal Systems > Digestive system
